LPS lipid A biosynthesis in Imtechella halotolerans K1

Class: Bacterial outer membrane biogenesis. Proteins placed by automatic annotation (unreviewed entries).

Member: UDP-3-O-(3-hydroxymyristoyl)glucosamine N-acyltransferase (EC 2.3.1.191). Genes: lpxD (W5A_11946, I0W749)
  a UDP-3-O-[(3R)-3-hydroxyacyl]-alpha-D-glucosamine + a (3R)-hydroxyacyl-[ACP] = a UDP-2-N,3-O-bis[(3R)-3-hydroxyacyl]-alpha-D-glucosamine + holo-[ACP] + H(+) [RHEA:53836]
